Organism: Punica granatum
Source: MapMan bin assignment (PLAZA 5.0)

Genes assigned to this bin (5):
PGR044G0885, PGR044G0945, PGR044G0641, PGR102G2021, PGR004G0673

MapMan bin: Phytohormone action > gibberellin > biosynthesis > gibberellin 3-oxidase
Identifier: 11.6.1.6
Parent bin: Phytohormone action > gibberellin > biosynthesis
